AGORA2 Pediococcus acidilactici ERR2221295: genome-scale metabolic model of Pediococcus acidilactici ERR2221295 (version 2.01)
AGORA2 reconstructs the metabolism of human-associated microbes: drafts from KBase/ModelSEED refined with the DEMETER pipeline (Heinken et al. 2023, PMID 36658342).

The model has 890 reactions, 838 metabolites and 574 genes. Metabolites by compartment: cytoplasm 740, extracellular 98.
Reactions are grouped by the subsystem they have in other AGORA2 strains.

Subsystems (reactions, genes):
- Exchange/demand reaction: 109, 111
- Glycerophospholipid metabolism: 107, 18
- Transport, extracellular: 107, 102
- Fatty acid synthesis: 91, 6
- Cell wall biosynthesis: 64, 28
- Nucleotide interconversion: 52, 30
- Glycolysis/gluconeogenesis: 29, 36
- Pentose phosphate pathway: 25, 30
- Pyrimidine synthesis: 23, 16
- Folate metabolism: 19, 10
- Peptide metabolism: 18, 1
- Pyruvate metabolism: 14, 22
- Aminosugar metabolism: 13, 18
- Ubiquinone and other terpenoid-quinone biosynthesis: 12, 0
- Purine synthesis: 11, 13
- Fructose and mannose metabolism: 11, 14
- Purine catabolism: 10, 11
- Pentose and glucuronate interconversions: 9, 14
- Valine, leucine, and isoleucine metabolism: 9, 3
- NAD metabolism: 9, 6
- Arginine and proline metabolism: 8, 8
- Fatty acid oxidation: 8, 5
- CoA synthesis: 8, 6
- Citric acid cycle: 8, 3
- Galactose metabolism: 8, 12
- Alanine and aspartate metabolism: 7, 9
- Thiamine metabolism: 7, 9
- Vitamin B12 metabolism: 6, 1
- Starch and sucrose metabolism: 6, 4
- Pyrimidine catabolism: 6, 4
- Butanoate metabolism: 5, 7
- Methionine and cysteine metabolism: 5, 4
- Terpenoid backbone biosynthesis: 5, 2
- Glycine, serine, alanine, and threonine metabolism: 5, 5
- Squalene and cholesterol synthesis: 5, 5
- Nucleotide salvage pathway: 4, 4
- Cholesterol metabolism: 4, 2
- Propanoate metabolism: 3, 7
- Urea cycle: 3, 3
- Vitamin B2 metabolism: 3, 4
- Plant polysaccharide degradation: 3, 1
- Inositol phosphate metabolism: 3, 1
- Glyoxylate and dicarboxylate metabolism: 3, 2
- Benzoate degradation: 2, 4
- Glutathione metabolism: 2, 1
- Vitamin B6 metabolism: 2, 1
- Glutamate metabolism: 2, 2
- ROS detoxification: 2, 4
- Tryptophan metabolism: 1, 1
- Respiration: 1, 5
- Biotin metabolism: 1, 4
- tRNA Charging: 1, 1
- Tetrahydrobiopterin metabolism: 1, 1
- Miscellaneous: 1, 1
- Lysine metabolism: 1, 0
- Oxidative phosphorylation: 1, 1
- Lipoate metabolism: 1, 1
- Nucleotide sugar metabolism: 1, 1
- Others: 1, 1
- Sulfur metabolism: 1, 3
- Tyrosine metabolism: 1, 2
- Unassigned: 1, 4
- Reactions with no subsystem: 1, 0